A KEGG organism pathway
Organism: Owenweeksia hongkongensis (Prokaryotes > Bacteria > Bacteroidota > Owenweeksia)
Projected from a reference pathway through KEGG orthologs, so not all of it need apply to this organism.

Genes:
  Oweho_0152: chemotaxis response regulator containing a CheY-like receiver domain and a methylesterase domain [K03412; EC 3.1.1.61, 3.5.1.44]
  Oweho_0153: methylase of chemotaxis methyl-accepting protein [K00575; EC 2.1.1.80]

This pathway is Bacterial chemotaxis - Owenweeksia hongkongensis.
KEGG pathway oho02030
Class: Cellular Processes > Cell motility
